Carbohydrate-active enzymes of one genome, by CAZy family (locus or protein name [GenBank protein]).
Glycoside Hydrolases (GH) in 40 proteins; GlycosylTransferases (GT) in 28 proteins; Carbohydrate Esterases (CE) in 10 proteins; Carbohydrate-Binding Modules (CBM) in 18 proteins

GH1 (2): PcaKH35_25760 (BglH) [BDG44231.1]; PcaKH35_35070 (BglC) [BDG45162.1]
GH2 (2): PcaKH35_35400 [BDG45195.1]; PcaKH35_23720 [BDG44027.1]
GH3 (2): PcaKH35_13320 (NagZ) [BDG42987.1]; PcaKH35_35540 (XloA) [BDG45209.1]
GH4 (1): PcaKH35_03050 (MalH) [BDG41960.1]
GH5+CBM27 (1): PcaKH35_01840 [BDG41839.1]
GH13 (5): PcaKH35_07980 (fragment) [BDG42453.1]; PcaKH35_05490 [BDG42204.1]; PcaKH35_06460 [BDG42301.1]; PcaKH35_04930 (MalL) [BDG42148.1]; PcaKH35_18190 (TreA) [BDG43474.1]
GH23 (1): PcaKH35_07290 (YjbJ) [BDG42384.1]
GH31 (1): PcaKH35_06530 [BDG42308.1]
GH32 (1): PcaKH35_37020 (SacA) [BDG45357.1]
GH36 (2): PcaKH35_01880 [BDG41843.1]; PcaKH35_23780 [BDG44033.1]
GH38 (1): PcaKH35_13550 (MngB) [BDG43010.1]
GH39 (1): PcaKH35_19830 (Xynb2) [BDG43638.1]
GH42 (1): PcaKH35_23760 [BDG44031.1]
GH43+CBM91 (1): PcaKH35_19750 (XynD) [BDG43630.1]
GH51 (1): PcaKH35_19980 (AbfA) [BDG43653.1]
GH52 (1): PcaKH35_19880 [BDG43643.1]
GH67 (1): PcaKH35_19840 [BDG43639.1]
GH73 (1): PcaKH35_34580 [BDG45113.1]
GH78 (1): PcaKH35_18470 (RamA) [BDG43502.1]
GH113 (1): PcaKH35_01940 (fragment) [BDG41849.1]
GH127 (1): PcaKH35_20120 [BDG43667.1]
GH130 (1): PcaKH35_35440 [BDG45199.1]
GH170 (1): PcaKH35_20960 [BDG43751.1]
GH171 (1): PcaKH35_13330 (YbbC) [BDG42988.1]
GH176 (1): PcaKH35_07930 [BDG42448.1]
GHnc (2): PcaKH35_15170 [BDG43172.1]; PcaKH35_03240 [BDG41979.1]
GT2 (6): PcaKH35_14710 (Ykot_1) [BDG43126.1]; PcaKH35_33860 (Ykot_2) [BDG45041.1]; PcaKH35_29010 [BDG44556.1]; PcaKH35_22700 (YkcC) [BDG43925.1]; PcaKH35_34330 [BDG45088.1]; PcaKH35_36970 (YwdF) [BDG45352.1]
GT4 (6): PcaKH35_03280 [BDG41983.1]; PcaKH35_24140 [BDG44069.1]; PcaKH35_34520 [BDG45107.1]; PcaKH35_35630 [BDG45218.1]; PcaKH35_35610 [BDG45216.1]; PcaKH35_34560 [BDG45111.1]
GT5 (1): PcaKH35_31090 (GlgA) [BDG44764.1]
GT8 (2): PcaKH35_04210 (fragment) [BDG42076.1]; PcaKH35_04250 [BDG42080.1]
GT26 (1): PcaKH35_34530 [BDG45108.1]
GT28 (3): PcaKH35_02070 (MurG) [BDG41862.1]; PcaKH35_02100 (Ykon_1) [BDG41865.1]; PcaKH35_19630 (Ykon_2) [BDG43618.1]
GT35 (1): PcaKH35_31080 [BDG44763.1]
GT51 (4): PcaKH35_24000 (PonA) [BDG44055.1]; PcaKH35_15840 [BDG43239.1]; PcaKH35_30310 [BDG44686.1]; PcaKH35_36620 [BDG45317.1]
GT108 (1): PcaKH35_35390 [BDG45194.1]
GT119 (3): PcaKH35_09690 (SpovE) [BDG42624.1]; PcaKH35_09270 (FtsW) [BDG42582.1]; PcaKH35_07360 [BDG42391.1]
CE4 (6): PcaKH35_01460 (Cda1) [BDG41801.1]; PcaKH35_11110 (YlxY) [BDG42766.1]; PcaKH35_02080 [BDG41863.1]; PcaKH35_04080 [BDG42063.1]; PcaKH35_16360 [BDG43291.1]; PcaKH35_21200 [BDG43775.1]
CE7 (1): PcaKH35_01860 (Axe1) [BDG41841.1]
CE9 (1): PcaKH35_25170 (NagA) [BDG44172.1]
CE14 (2): PcaKH35_24160 (fragment) [BDG44071.1]; PcaKH35_24150 (fragment) [BDG44070.1]
CBM34+GH13 (1): PcaKH35_06450 (NplT) [BDG42300.1]
CBM48+GH13 (1): PcaKH35_31120 (GlgB) [BDG44767.1]
CBM50 (9): PcaKH35_08500 [BDG42505.1]; PcaKH35_12010 [BDG42856.1]; PcaKH35_11880 (YneA) [BDG42843.1]; PcaKH35_16340 [BDG43289.1]; PcaKH35_21190 (YkuD) [BDG43774.1]; PcaKH35_24840 [BDG44139.1]; PcaKH35_32930 [BDG44948.1]; PcaKH35_28160 [BDG44471.1]; PcaKH35_28620 [BDG44517.1]
CBM50+CBM50+CBM50 (1): PcaKH35_11640 (LytE) [BDG42819.1]
CBM50+CBM50+CBM50+GH18 (1): PcaKH35_26390 (Yaah_2) [BDG44294.1]
CBM50+CBM50+GH18 (1): PcaKH35_00160 (Yaah_1) [BDG41671.1]
CBM68+CBM48+GH13 (1): PcaKH35_30540 (AmyX) [BDG44709.1]

This is Saccharococcus caldoxylosilyticus KH3-5.